Wybutosine-tRNA(Phe) biosynthesis in Cladophialophora bantiana CBS 173.52

Class: tRNA modification. Proteins placed by automatic annotation (unreviewed entries).

Member: tRNA 4-demethylwyosine synthase (AdoMet-dependent) (EC 4.1.3.44). Genes: Z519_01683 (A0A0D2IMV3)
  N(1)-methylguanosine(37) in tRNA(Phe) + pyruvate + S-adenosyl-L-methionine = 4-demethylwyosine(37) in tRNA(Phe) + 5'-deoxyadenosine + L-methionine + CO2 + H2O [RHEA:36347]
Member: tRNA(Phe) (4-demethylwyosine(37)-C(7)) aminocarboxypropyltransferase (EC 2.5.1.114). Genes: Z519_01412 (A0A0D2HWS5)
  4-demethylwyosine(37) in tRNA(Phe) + S-adenosyl-L-methionine = 4-demethyl-7-[(3S)-3-amino-3-carboxypropyl]wyosine(37) in tRNA(Phe) + S-methyl-5'-thioadenosine + H(+) [RHEA:36355]
Member: tRNA(Phe) [7-(3-amino-3-carboxypropyl)wyosine(37)-O]-methyltransferase (EC 2.1.1.290); tRNA(Phe) {7-[3-amino-3-(methoxycarbonyl)propyl]wyosine(37)-N}-methoxycarbonyltransferase (EC 2.3.1.231). Genes: Z519_11540 (A0A0D2HAL8), Z519_03402 (A0A0D2HS82)
  7-[(3S)-3-amino-3-carboxypropyl]wyosine(37) in tRNA(Phe) + S-adenosyl-L-methionine = 7-[(3S)-(3-amino-3-methoxycarbonyl)propyl]wyosine(37) in tRNA(Phe) + S-adenosyl-L-homocysteine [RHEA:36903]
  7-[(3S)-(3-amino-3-methoxycarbonyl)propyl]wyosine(37) in tRNA(Phe) + S-adenosyl-L-methionine + CO2 = wybutosine(37) in tRNA(Phe) + S-adenosyl-L-homocysteine + 2 H(+) [RHEA:37119]
